Clusters of the STRING functional association network
Organism: Arachis hypogaea

Nuclear Envelope Breakdown: A0A444WQY3, Ahy_B10g101289, Ahy_B10g101824, Ahy_B10g102688, Ahy_B10g106308, Ahy_B09g094649, Ahy_B09g097222, Ahy_B09g099122, Ahy_B08g089619, Ahy_B08g092730, Ahy_B08g093124, Ahy_B08g094442, Ahy_B07g088905, Ahy_B06g082768, Ahy_B06g085370, Ahy_B05g074493, Ahy_B05g075683, Ahy_B05g075847, Ahy_B05g076861, Ahy_B05g076949, Ahy_B05g079169, Ahy_B03g061826, Ahy_B03g061913, Ahy_B03g062459, Ahy_B03g064471, Ahy_B03g067772, Ahy_B02g057183, Ahy_B02g057179, Ahy_B02g057570, Ahy_B01g052297, Ahy_A10g046957, Ahy_A10g049741, Ahy_A10g050405, Ahy_A09g042844, Ahy_A09g043897, Ahy_A08g038982, Ahy_A08g040040, Ahy_A08g040229, Ahy_A08g040763, Ahy_A07g031046, Ahy_A07g033996, Ahy_A07g034356, Ahy_A07g037344, Ahy_A06g030238, Ahy_A05g023487, Ahy_A04g018100, Ahy_A04g019273, Ahy_A03g010176, Ahy_A03g010798, Ahy_A03g012080, Ahy_A03g012811, Ahy_A03g016267, Ahy_A02g004963, Ahy_A02g005840, Ahy_A01g004706
Nuclear Envelope Breakdown: A0A444WQY3, Ahy_B10g101289, Ahy_B10g101824, Ahy_B10g102688, Ahy_B10g106308, Ahy_B09g094649, Ahy_B09g099122, Ahy_B08g089619, Ahy_B08g092730, Ahy_B08g093124, Ahy_B08g094442, Ahy_B07g088905, Ahy_B06g082768, Ahy_B06g085370, Ahy_B05g074493, Ahy_B05g075683, Ahy_B05g075847, Ahy_B05g076861, Ahy_B05g079169, Ahy_B03g061826, Ahy_B03g061913, Ahy_B03g062459, Ahy_B03g064471, Ahy_B03g067772, Ahy_B02g057183, Ahy_B02g057570, Ahy_B01g052297, Ahy_A10g046957, Ahy_A10g049741, Ahy_A10g050405, Ahy_A09g042844, Ahy_A09g043897, Ahy_A08g038982, Ahy_A08g040040, Ahy_A08g040229, Ahy_A08g040763, Ahy_A07g031046, Ahy_A07g034356, Ahy_A07g037344, Ahy_A06g030238, Ahy_A05g023487, Ahy_A04g018100, Ahy_A03g010176, Ahy_A03g010798, Ahy_A03g012080, Ahy_A03g012811, Ahy_A03g016267, Ahy_A02g004963, Ahy_A02g005840, Ahy_A01g004706
Nuclear Envelope Breakdown: Ahy_B10g101289, Ahy_B10g101824, Ahy_B10g102688, Ahy_B10g106308, Ahy_B09g094649, Ahy_B08g089619, Ahy_B08g092730, Ahy_B08g093124, Ahy_B08g094442, Ahy_B07g088905, Ahy_B06g082768, Ahy_B06g085370, Ahy_B05g074493, Ahy_B05g075683, Ahy_B05g075847, Ahy_B05g076861, Ahy_B03g061826, Ahy_B03g061913, Ahy_B03g062459, Ahy_B03g064471, Ahy_B02g057183, Ahy_B02g057570, Ahy_B01g052297, Ahy_A10g046957, Ahy_A10g049741, Ahy_A10g050405, Ahy_A09g042844, Ahy_A09g043897, Ahy_A08g038982, Ahy_A08g040040, Ahy_A08g040229, Ahy_A08g040763, Ahy_A07g031046, Ahy_A07g034356, Ahy_A07g037344, Ahy_A06g030238, Ahy_A05g023487, Ahy_A04g018100, Ahy_A03g010176, Ahy_A03g010798, Ahy_A03g012080, Ahy_A03g012811, Ahy_A03g016267, Ahy_A02g005840, Ahy_A01g004706
Postmitotic nuclear pore complex (NPC) reformation, and HuR (ELAVL1) binds and stabilizes mRNA: Ahy_B10g101289, Ahy_B10g101824, Ahy_B10g102688, Ahy_B10g106308, Ahy_B09g094649, Ahy_B08g089619, Ahy_B08g092730, Ahy_B08g093124, Ahy_B07g088905, Ahy_B06g085370, Ahy_B05g074493, Ahy_B05g075683, Ahy_B05g075847, Ahy_B05g076861, Ahy_B03g061826, Ahy_B03g061913, Ahy_B03g062459, Ahy_B03g064471, Ahy_B02g057570, Ahy_B01g052297, Ahy_A10g046957, Ahy_A10g049741, Ahy_A10g050405, Ahy_A09g042844, Ahy_A08g038982, Ahy_A08g040040, Ahy_A08g040229, Ahy_A08g040763, Ahy_A07g031046, Ahy_A07g034356, Ahy_A07g037344, Ahy_A06g030238, Ahy_A05g023487, Ahy_A04g018100, Ahy_A03g010176, Ahy_A03g010798, Ahy_A03g012811, Ahy_A02g005840, Ahy_A01g004706
Postmitotic nuclear pore complex (NPC) reformation, and Aladin: Ahy_B10g101289, Ahy_B10g102688, Ahy_B10g106308, Ahy_B08g089619, Ahy_B08g092730, Ahy_B06g085370, Ahy_B05g074493, Ahy_B05g075683, Ahy_B05g075847, Ahy_B03g061826, Ahy_B03g061913, Ahy_B03g062459, Ahy_B03g064471, Ahy_B02g057570, Ahy_B01g052297, Ahy_A10g046957, Ahy_A10g049741, Ahy_A10g050405, Ahy_A09g042844, Ahy_A08g038982, Ahy_A08g040040, Ahy_A08g040229, Ahy_A08g040763, Ahy_A07g031046, Ahy_A07g034356, Ahy_A07g037344, Ahy_A06g030238, Ahy_A05g023487, Ahy_A04g018100, Ahy_A03g010176, Ahy_A03g010798, Ahy_A03g012811, Ahy_A02g005840, Ahy_A01g004706
Postmitotic nuclear pore complex (NPC) reformation, and Aladin: Ahy_B10g102688, Ahy_B10g106308, Ahy_B08g089619, Ahy_B08g092730, Ahy_B06g085370, Ahy_B05g074493, Ahy_B05g075683, Ahy_B05g075847, Ahy_B03g061826, Ahy_B03g061913, Ahy_B03g062459, Ahy_B03g064471, Ahy_B01g052297, Ahy_A10g046957, Ahy_A10g049741, Ahy_A09g042844, Ahy_A08g038982, Ahy_A08g040229, Ahy_A08g040763, Ahy_A07g031046, Ahy_A07g034356, Ahy_A07g037344, Ahy_A06g030238, Ahy_A05g023487, Ahy_A03g010176, Ahy_A03g010798, Ahy_A03g012811, Ahy_A02g005840, Ahy_A01g004706
Postmitotic nuclear pore complex (NPC) reformation, and Aladin: Ahy_B10g102688, Ahy_B10g106308, Ahy_B06g085370, Ahy_B05g075683, Ahy_B03g061826, Ahy_B03g061913, Ahy_B03g062459, Ahy_B01g052297, Ahy_A08g038982, Ahy_A08g040229, Ahy_A08g040763, Ahy_A07g031046, Ahy_A07g034356, Ahy_A07g037344, Ahy_A05g023487
Mixed, incl. Nucleoporin autopeptidase, and Protein localization to nuclear inner membrane: Ahy_B10g102688, Ahy_B05g075683, Ahy_B03g061826, Ahy_B03g061913, Ahy_B03g062459, Ahy_B01g052297, Ahy_A08g038982, Ahy_A08g040229, Ahy_A08g040763, Ahy_A07g031046
Mixed, incl. Nup93/Nic96, and Nucleoporin, Nup155-like: Ahy_B03g062459, Ahy_B01g052297, Ahy_A08g038982, Ahy_A08g040229, Ahy_A08g040763
Mixed, incl. Protein localization to nuclear inner membrane, and Aladin: Ahy_B08g089619, Ahy_B08g092730, Ahy_B05g075847, Ahy_B03g064471, Ahy_A10g046957, Ahy_A10g049741, Ahy_A03g010176, Ahy_A03g010798, Ahy_A03g012811, Ahy_A01g004706
Mixed, incl. Nup93/Nic96, and Nucleoporin, Nup155-like: Ahy_B08g089619, Ahy_B08g092730, Ahy_A03g010798, Ahy_A03g012811, Ahy_A01g004706
Mixed, incl. GLE1-like protein, and Nup85 Nucleoporin: Ahy_B10g101824, Ahy_B09g094649, Ahy_B08g093124, Ahy_B07g088905, Ahy_B05g076861
Mixed, incl. Nucleocytoplasmic carrier activity, and RAN GTPase-activating protein 1/2: A0A444WNF8, A0A444WUU4, Ahy_B09g095564, Ahy_B09g095923, Ahy_B09g096030, Ahy_B09g098439, Ahy_B09g100093, Ahy_B08g089002, Ahy_B08g089486, Ahy_B08g089618, Ahy_B06g081140, Ahy_B05g073779, Ahy_B03g062581, Ahy_B03g064605, Ahy_B03g066031, Ahy_B03g067231, Ahy_B03g067486, Ahy_B03g067618, Ahy_B02g058933, Ahy_B02g059146, Ahy_B01g054707, Ahy_A09g042320, Ahy_A09g046581, Ahy_A08g037990, Ahy_A08g040764, Ahy_A08g041229, Ahy_A07g034127, Ahy_A07g035429, Ahy_A06g027458, Ahy_A05g024323, Ahy_A04g017260, Ahy_A03g010256, Ahy_A03g013288, Ahy_A03g015780, Ahy_A03g016141, Ahy_A02g008116, Ahy_A02g008705, Ahy_A01g000421
Mixed, incl. Nuclear export signal receptor activity, and RAN GTPase-activating protein 1/2: A0A444WUU4, Ahy_B09g095564, Ahy_B09g095923, Ahy_B09g096030, Ahy_B09g098439, Ahy_B09g100093, Ahy_B08g089002, Ahy_B08g089486, Ahy_B08g089618, Ahy_B06g081140, Ahy_B05g073779, Ahy_B03g062581, Ahy_B03g064605, Ahy_B03g066031, Ahy_B03g067486, Ahy_B03g067618, Ahy_B02g059146, Ahy_B01g054707, Ahy_A09g042320, Ahy_A08g040764, Ahy_A08g041229, Ahy_A07g034127, Ahy_A07g035429, Ahy_A06g027458, Ahy_A05g024323, Ahy_A04g017260, Ahy_A03g010256, Ahy_A03g016141, Ahy_A02g008116, Ahy_A02g008705, Ahy_A01g000421
Mixed, incl. RAN GTPase-activating protein 1/2, and Ran (Ras-related nuclear proteins) /TC4 subfamily of small GTPases: A0A444WUU4, Ahy_B09g095564, Ahy_B09g098439, Ahy_B09g100093, Ahy_B08g089486, Ahy_B08g089618, Ahy_B06g081140, Ahy_B03g062581, Ahy_B03g066031, Ahy_B03g067486, Ahy_B03g067618, Ahy_B02g059146, Ahy_B01g054707, Ahy_A09g042320, Ahy_A08g040764, Ahy_A06g027458, Ahy_A05g024323, Ahy_A03g010256, Ahy_A03g016141, Ahy_A02g008116, Ahy_A02g008705, Ahy_A01g000421
Mixed, incl. Nuclear export signal receptor activity, and RAN GTPase-activating protein 1/2: A0A444WUU4, Ahy_B09g098439, Ahy_B09g100093, Ahy_B08g089618, Ahy_B03g062581, Ahy_B03g066031, Ahy_B03g067486, Ahy_B03g067618, Ahy_B02g059146, Ahy_B01g054707, Ahy_A08g040764, Ahy_A06g027458, Ahy_A03g010256, Ahy_A03g016141, Ahy_A02g008116, Ahy_A01g000421
Mixed, incl. Nuclear export signal receptor activity, and RAN GTPase-activating protein 1/2: Ahy_B09g098439, Ahy_B08g089618, Ahy_B03g062581, Ahy_B03g066031, Ahy_B02g059146, Ahy_B01g054707, Ahy_A03g010256, Ahy_A03g016141
Mixed, incl. Exportin-1/5, and RAN GTPase-activating protein 1/2: A0A444WUU4, Ahy_B09g100093, Ahy_B03g067486, Ahy_B03g067618, Ahy_A08g040764, Ahy_A06g027458, Ahy_A02g008116, Ahy_A01g000421
Mixed, incl. RAN GTPase-activating protein 1/2, and RNA nuclear export complex: Ahy_B09g095564, Ahy_B08g089486, Ahy_B06g081140, Ahy_A09g042320, Ahy_A05g024323, Ahy_A02g008705
Mixed, incl. Exportin-T, and Cse1: Ahy_B09g095923, Ahy_B05g073779, Ahy_A07g034127, Ahy_A07g035429, Ahy_A04g017260
MazG-like family: Ahy_A08g041292, Ahy_B01g056724, Ahy_A08g037796, Ahy_A07g035192, Ahy_A04g019793, Ahy_A01g000159
Mixed, incl. Exportin 1-like protein, and Importin beta family: Ahy_B09g096372, Ahy_B08g089333, Ahy_B08g092023, Ahy_B06g080115, Ahy_B06g080925, Ahy_B06g081499, Ahy_B06g083864, Ahy_B06g084367, Ahy_B04g071035, Ahy_B03g066978, Ahy_B03g068682, Ahy_B02g058454, Ahy_B01g057090, Ahy_A06g027304, Ahy_A06g027687, Ahy_A06g029355, Ahy_A04g019098, Ahy_A04g020127, Ahy_A01g002072
Mixed, incl. Exportin 1-like protein, and Exportin-2, C-terminal: Ahy_B09g096372, Ahy_B08g089333, Ahy_B06g080925, Ahy_B06g081499, Ahy_B06g084367, Ahy_B04g071035, Ahy_B03g068682, Ahy_B01g057090, Ahy_A06g027304, Ahy_A06g027687, Ahy_A06g029355, Ahy_A04g019098, Ahy_A01g002072
Exportin-2, C-terminal, and Atypical Arm repeat: Ahy_B09g096372, Ahy_B06g080925, Ahy_B06g081499, Ahy_A06g027304, Ahy_A06g027687
Exportin-1/Importin-beta-like, and Importin-beta N-terminal domain: Ahy_B06g084367, Ahy_B04g071035, Ahy_B01g057090, Ahy_A06g029355, Ahy_A04g019098, Ahy_A01g002072
Regulator of chromosome condensation (RCC1) repeat, and NLS-bearing protein import into nucleus: A0A444WNV1, A0A444WPU7, A0A444WRX0, Ahy_B10g101758, Ahy_B10g104818, Ahy_B09g094697, Ahy_B09g096373, Ahy_B08g089178, Ahy_B08g089231, Ahy_B05g073863, Ahy_B05g077936, Ahy_B04g070180, Ahy_B04g071366, Ahy_B04g072686, Ahy_B04g072668, Ahy_B03g062317, Ahy_B03g062588, Ahy_B03g063073, Ahy_B03g063750, Ahy_B02g059388, Ahy_A10g048259, Ahy_A10g050469, Ahy_A09g044801, Ahy_A08g037615, Ahy_A08g041001, Ahy_A07g034665, Ahy_A05g021772, Ahy_A05g025685, Ahy_A04g017461, Ahy_A04g018886, Ahy_A04g019537, Ahy_A04g019577, Ahy_A03g010653, Ahy_A03g010919, Ahy_A03g011256, Ahy_A02g006157, Ahy_A02g006158, Ahy_A02g007929
Regulator of chromosome condensation (RCC1) repeat: A0A444WNV1, A0A444WPU7, Ahy_B10g101758, Ahy_B09g094697, Ahy_B09g096373, Ahy_B08g089178, Ahy_B05g073863, Ahy_B05g077936, Ahy_B04g071366, Ahy_B04g072668, Ahy_B03g062317, Ahy_B03g062588, Ahy_B03g063073, Ahy_B03g063750, Ahy_B02g059388, Ahy_A10g050469, Ahy_A09g044801, Ahy_A08g037615, Ahy_A08g041001, Ahy_A05g021772, Ahy_A05g025685, Ahy_A04g017461, Ahy_A04g018886, Ahy_A04g019577, Ahy_A03g010653, Ahy_A03g010919, Ahy_A03g011256, Ahy_A02g006158, Ahy_A02g007929
Regulator of chromosome condensation (RCC1) repeat: A0A444WNV1, A0A444WPU7, Ahy_B10g101758, Ahy_B09g096373, Ahy_B08g089178, Ahy_B05g077936, Ahy_B04g071366, Ahy_B04g072668, Ahy_B03g062317, Ahy_B03g062588, Ahy_B03g063073, Ahy_B02g059388, Ahy_A10g050469, Ahy_A08g041001, Ahy_A05g021772, Ahy_A05g025685, Ahy_A04g017461, Ahy_A04g018886, Ahy_A04g019577, Ahy_A03g010653, Ahy_A03g010919, Ahy_A03g011256, Ahy_A02g006158, Ahy_A02g007929
Regulator of chromosome condensation (RCC1) repeat: A0A444WNV1, Ahy_B08g089178, Ahy_B05g077936, Ahy_B04g071366, Ahy_B04g072668, Ahy_B03g062317, Ahy_B03g062588, Ahy_B03g063073, Ahy_A10g050469, Ahy_A08g041001, Ahy_A05g021772, Ahy_A05g025685, Ahy_A04g017461, Ahy_A04g018886, Ahy_A04g019577, Ahy_A03g010653, Ahy_A03g010919, Ahy_A03g011256, Ahy_A02g006158
Regulator of chromosome condensation (RCC1) repeat: A0A444WNV1, Ahy_B05g077936, Ahy_B04g071366, Ahy_B03g062317, Ahy_B03g063073, Ahy_A10g050469, Ahy_A08g041001, Ahy_A05g021772, Ahy_A04g017461, Ahy_A04g018886, Ahy_A03g010653, Ahy_A03g010919, Ahy_A02g006158
Regulator of chromosome condensation (RCC1) repeat: A0A444WNV1, Ahy_B04g071366, Ahy_B03g062317, Ahy_A10g050469, Ahy_A04g018886
Cellular response to freezing, and Regulator of chromosome condensation (RCC1) repeat: Ahy_B05g077936, Ahy_B03g063073, Ahy_A08g041001, Ahy_A04g017461, Ahy_A02g006158
Pleckstrin homology domain, and Atypical Arm repeat: A0A444WPU7, Ahy_B10g101758, Ahy_B09g096373, Ahy_B02g059388, Ahy_A02g007929
Regulator of chromosome condensation (RCC1) repeat, and NLS-bearing protein import into nucleus: A0A444WRX0, Ahy_B10g104818, Ahy_B08g089231, Ahy_A04g019537, Ahy_A02g006157
Mixed, incl. Glycine-rich domain-containing protein-like , and Copine: A0A444WVX9, Ahy_B09g096056, Ahy_B06g080694, Ahy_A09g044479, Ahy_A07g036679, Ahy_A06g027129
mRNA polyadenylation, and E3 ubiquitin-protein ligase RBBP6 family: A0A444WPD8, Ahy_B10g102197, Ahy_B10g104460, Ahy_B10g106281, Ahy_B09g095010, Ahy_B09g095119, Ahy_B09g097233, Ahy_B09g099530, Ahy_B08g090655, Ahy_B08g090913, Ahy_B08g091743, Ahy_B07g087797, Ahy_B06g081005, Ahy_B06g082716, Ahy_B06g082717, Ahy_B05g073957, Ahy_B05g074157, Ahy_B05g075225, Ahy_B05g077432, Ahy_B04g069820, Ahy_B04g070082, Ahy_B04g070125, Ahy_B04g072373, Ahy_B03g062427, Ahy_A03g011200, Ahy_B03g063547, Ahy_A03g012708, Ahy_B02g060931, Ahy_B02g061196, Ahy_B01g053888, Ahy_B01g053984, Ahy_B01g054234, Ahy_A10g046991, Ahy_A10g048414, Ahy_A09g046287, Ahy_A09g046413, Ahy_A08g037564, Ahy_A08g038633, Ahy_A08g038698, Ahy_A08g041240, Ahy_A07g033277, Ahy_A07g033337, Ahy_A07g036010, Ahy_A07g036829, Ahy_A06g027367, Ahy_A06g029933, Ahy_A05g021957, Ahy_A05g022719, Ahy_A05g022925, Ahy_A05g023881, Ahy_A05g024149, Ahy_A04g020873, Ahy_A03g010767, Ahy_A03g011508, Ahy_A03g012009, Ahy_A03g014555, Ahy_A03g015958, Ahy_A02g006732, Ahy_A02g009454, Ahy_A01g002403
mRNA polyadenylation, and E3 ubiquitin-protein ligase RBBP6 family: A0A444WPD8, Ahy_B10g102197, Ahy_B10g106281, Ahy_B09g095010, Ahy_B09g097233, Ahy_B09g099530, Ahy_B08g090655, Ahy_B08g090913, Ahy_B08g091743, Ahy_B06g081005, Ahy_B06g082716, Ahy_B05g073957, Ahy_B05g074157, Ahy_B05g075225, Ahy_B04g069820, Ahy_B04g070082, Ahy_B04g070125, Ahy_B04g072373, Ahy_B03g062427, Ahy_A03g011200, Ahy_B03g063547, Ahy_A03g012708, Ahy_B02g060931, Ahy_B02g061196, Ahy_B01g053888, Ahy_B01g053984, Ahy_B01g054234, Ahy_A10g046991, Ahy_A10g048414, Ahy_A09g046287, Ahy_A09g046413, Ahy_A08g037564, Ahy_A08g038633, Ahy_A08g038698, Ahy_A08g041240, Ahy_A07g033277, Ahy_A07g033337, Ahy_A07g036010, Ahy_A07g036829, Ahy_A06g027367, Ahy_A06g029933, Ahy_A05g021957, Ahy_A05g022719, Ahy_A05g022925, Ahy_A05g023881, Ahy_A05g024149, Ahy_A04g020873, Ahy_A03g010767, Ahy_A03g011508, Ahy_A03g012009, Ahy_A03g014555, Ahy_A03g015958, Ahy_A02g006732, Ahy_A01g002403
mRNA polyadenylation, and DWNN domain: A0A444WPD8, Ahy_B10g102197, Ahy_B10g106281, Ahy_B09g095010, Ahy_B09g097233, Ahy_B09g099530, Ahy_B08g090655, Ahy_B08g090913, Ahy_B08g091743, Ahy_B06g082716, Ahy_B05g073957, Ahy_B05g074157, Ahy_B05g075225, Ahy_B04g069820, Ahy_B04g070082, Ahy_B04g070125, Ahy_B03g062427, Ahy_A03g011200, Ahy_B03g063547, Ahy_A03g012708, Ahy_B02g060931, Ahy_B02g061196, Ahy_B01g053888, Ahy_B01g054234, Ahy_A10g046991, Ahy_A10g048414, Ahy_A09g046287, Ahy_A09g046413, Ahy_A08g037564, Ahy_A08g038633, Ahy_A08g038698, Ahy_A08g041240, Ahy_A07g033277, Ahy_A07g033337, Ahy_A07g036010, Ahy_A07g036829, Ahy_A06g029933, Ahy_A05g021957, Ahy_A05g022719, Ahy_A05g022925, Ahy_A05g023881, Ahy_A05g024149, Ahy_A04g020873, Ahy_A03g010767, Ahy_A03g014555, Ahy_A03g015958, Ahy_A02g006732, Ahy_A01g002403
mRNA polyadenylation, and COMPASS component Swd2/WDR82: A0A444WPD8, Ahy_B10g102197, Ahy_B10g106281, Ahy_B09g095010, Ahy_B09g097233, Ahy_B09g099530, Ahy_B08g090655, Ahy_B08g090913, Ahy_B08g091743, Ahy_B06g082716, Ahy_B05g073957, Ahy_B05g074157, Ahy_B05g075225, Ahy_B04g069820, Ahy_B04g070082, Ahy_B04g070125, Ahy_B03g062427, Ahy_A03g011200, Ahy_B02g060931, Ahy_B02g061196, Ahy_B01g054234, Ahy_A10g046991, Ahy_A09g046413, Ahy_A08g037564, Ahy_A08g038633, Ahy_A08g038698, Ahy_A08g041240, Ahy_A07g033277, Ahy_A07g033337, Ahy_A07g036010, Ahy_A07g036829, Ahy_A06g029933, Ahy_A05g021957, Ahy_A05g022719, Ahy_A05g022925, Ahy_A05g023881, Ahy_A04g020873, Ahy_A03g010767, Ahy_A03g014555, Ahy_A02g006732, Ahy_A01g002403
Mixed, incl. mRNA cleavage and polyadenylation specificity factor complex, and Poly(A) polymerase, central domain: A0A444WPD8, Ahy_B10g102197, Ahy_B10g106281, Ahy_B09g095010, Ahy_B09g099530, Ahy_B08g090655, Ahy_B08g090913, Ahy_B08g091743, Ahy_B05g073957, Ahy_B05g074157, Ahy_B04g069820, Ahy_B04g070082, Ahy_B04g070125, Ahy_B03g062427, Ahy_A03g011200, Ahy_B02g060931, Ahy_B02g061196, Ahy_B01g054234, Ahy_A10g046991, Ahy_A08g037564, Ahy_A08g038633, Ahy_A08g038698, Ahy_A08g041240, Ahy_A07g033337, Ahy_A07g036010, Ahy_A07g036829, Ahy_A06g029933, Ahy_A05g021957, Ahy_A05g022719, Ahy_A05g023881, Ahy_A04g020873, Ahy_A03g010767, Ahy_A03g014555, Ahy_A02g006732, Ahy_A01g002403
